LPS lipid A biosynthesis in Streptomyces carminius

Class: Bacterial outer membrane biogenesis. Proteins placed by automatic annotation (unreviewed entries).

Member: UDP-N-acetylglucosamine diphosphorylase (EC 2.7.7.23); glucosamine-1-phosphate N-acetyltransferase (EC 2.3.1.157). Genes: glmU (CUT44_11785, A0A2M8M0R4)
  N-acetyl-alpha-D-glucosamine 1-phosphate + UTP + H(+) = UDP-N-acetyl-alpha-D-glucosamine + diphosphate [RHEA:13509]
  alpha-D-glucosamine 1-phosphate + acetyl-CoA = N-acetyl-alpha-D-glucosamine 1-phosphate + CoA + H(+) [RHEA:13725]
